DNA replication in Acidithiobacillus ferrooxidans

Class: Genetic information processing. Proteins placed by automatic annotation (unreviewed entries).

Member: ribonucleoside-diphosphate reductase (EC 1.17.4.1). Genes: A4H96_08760 (A0A179BHW8), A4H96_08765 (A0A179BIT8), A4H96_01375 (A0A179BNA0), A4H96_01275 (A0A179BQ64), DN052_09535 (A0A2W1K1X7), DN052_09530 (A0A2W1KDW0)
  a 2'-deoxyribonucleoside 5'-diphosphate + [thioredoxin]-disulfide + H2O = a ribonucleoside 5'-diphosphate + [thioredoxin]-dithiol [RHEA:23252]
